# Amino acid metabolism > amino acid degradation > branched-chain amino acids > acyl-CoA dehydrogenase oxidation > ETF electron transfer flavoprotein heterodimer > subunit beta

Organism: Arabidopsis thaliana
Source: MapMan bin assignment (MapMan store resource 532)

Genes assigned to this bin (1):
- ETFBETA (electron transfer flavoprotein beta)

Identifier: 4.6.7.8.1.2
Parent bin: Amino acid metabolism > amino acid degradation > branched-chain amino acids > acyl-CoA dehydrogenase oxidation > ETF electron transfer flavoprotein heterodimer
